EMBL GEMs Dyella jiangningensis SBZ 3 12: Cofactor and Prosthetic Group Biosynthesis
Organism: Dyella jiangningensis SBZ 3 12
118 reactions and 105 genes.
The model file names no subsystems; reactions are grouped by the subsystem or pathway that their identifiers have in BiGG, VMH, KEGG or MetaCyc, so a group may be only a fragment of its pathway.

1. 4-aminobenzoate synthase (ADCL), EC 4.1.3.38
   4-amino-4-deoxychorismate → 4-Aminobenzoate + H+ + Pyruvate  (cytosol)
   Genes: WP_038616862.1 or WP_038616865.1

2. Dihydropteroate synthase (DHPS2), EC 2.5.1.15
   4-Aminobenzoate + 6-hydroxymethyl-dihydropterin pyrophosphate → Dihydropteroate + Diphosphate  (cytosol)
   Genes: WP_038617350.1

3. Dihydrofolate synthase (DHFS), EC 6.3.2.17
   ATP + Dihydropteroate + L-Glutamate → ADP + 7,8-Dihydrofolate + H+ + Phosphate  (cytosol)
   Genes: WP_038619194.1

4. Dihydrofolate reductase (DHFR), EC 1.5.1.3
   7,8-Dihydrofolate + H+ + NADPH ⇌ NADP+ + 5,6,7,8-Tetrahydrofolate  (cytosol)
   Genes: WP_038615649.1

5. 1-deoxy-D-xylulose 5-phosphate synthase (DXPS), EC 2.2.1.7
   Glyceraldehyde 3-phosphate + H+ + Pyruvate → CO2 + 1-deoxy-D-xylulose 5-phosphate  (cytosol)
   Genes: WP_038623540.1

6. 1-deoxy-D-xylulose reductoisomerase (DXPRIi), EC 1.1.1.267
   1-deoxy-D-xylulose 5-phosphate + H+ + NADPH → 2-C-methyl-D-erythritol 4-phosphate + NADP+  (cytosol)
   Genes: WP_038620306.1

7. 2-C-methyl-D-erythritol 4-phosphate cytidylyltransferase (MEPCT), EC 2.7.7.60
   2-C-methyl-D-erythritol 4-phosphate + CTP + H+ → 4-(cytidine 5'-diphospho)-2-C-methyl-D-erythritol + Diphosphate  (cytosol)
   Genes: WP_038619058.1

8. 4-(cytidine 5'-diphospho)-2-C-methyl-D-erythritol kinase (CDPMEK), EC 2.7.1.148
   4-(cytidine 5'-diphospho)-2-C-methyl-D-erythritol + ATP → 2-phospho-4-(cytidine 5'-diphospho)-2-C-methyl-D-erythritol + ADP + H+  (cytosol)
   Genes: WP_038620494.1

9. 2-C-methyl-D-erythritol 2,4-cyclodiphosphate synthase (MECDPS), EC 4.6.1.12
   2-phospho-4-(cytidine 5'-diphospho)-2-C-methyl-D-erythritol → 2-C-methyl-D-erythritol 2,4-cyclodiphosphate + CMP  (cytosol)
   Genes: WP_038624184.1

10. 2C-methyl-D-erythritol 2,4 cyclodiphosphate dehydratase (MECDPDH2)
   2-C-methyl-D-erythritol 2,4-cyclodiphosphate + NADH → 1-hydroxy-2-methyl-2-(E)-butenyl 4-diphosphate + H2O + NAD+  (cytosol)
   Genes: WP_038618780.1

11. 1-hydroxy-2-methyl-2-(E)-butenyl 4-diphosphate reductase (dmpp) (DMPPS), EC 1.17.1.2
   H+ + 1-hydroxy-2-methyl-2-(E)-butenyl 4-diphosphate + NADH → Dimethylallyl diphosphate + H2O + NAD+  (cytosol)
   Genes: WP_038617080.1 or WP_038623674.1

12. Dimethylallyltranstransferase (DMATT), EC 2.5.1.1
   Dimethylallyl diphosphate + Isopentenyl diphosphate → Geranyl diphosphate + Diphosphate  (cytosol)
   Genes: WP_038624471.1

13. Geranyltranstransferase (GRTT), EC 2.5.1.10
   Geranyl diphosphate + Isopentenyl diphosphate → Farnesyl diphosphate + Diphosphate  (cytosol)
   Genes: WP_038624471.1

14. Heme O synthase (HEMEOS), EC 2.5.1.-
   Farnesyl diphosphate + H2O + Protoheme → Heme O + Diphosphate  (cytosol)
   Genes: WP_038624794.1

15. Octaprenyl pyrophosphate synthase (OCTDPS), EC 2.5.1.90
   Farnesyl diphosphate + 5 Isopentenyl diphosphate → All-trans-Octaprenyl diphosphate + 5 Diphosphate  (cytosol)
   Genes: WP_038621147.1

16. 1,4-dihydroxy-2-naphthoate octaprenyltransferase (DHNAOT)
   1,4-Dihydroxy-2-naphthoate + All-trans-Octaprenyl diphosphate → 2-Demethylmenaquinone 8 + CO2 + H+ + Diphosphate  (cytosol)

17. S-adenosylmethione:2-demethylmenaquinone methyltransferase (AMMQT8_2)
   2-Demethylmenaquinone 8 + S-Adenosyl-L-methionine → S-Adenosyl-L-homocysteine + H+ + Menaquinone 8  (cytosol)
   Genes: WP_038622212.1

18. Hydroxybenzoate octaprenyltransferase (HBZOPT), EC 2.5.1.39
   4-Hydroxybenzoate + All-trans-Octaprenyl diphosphate → 3-Octaprenyl-4-hydroxybenzoate + Diphosphate  (cytosol)
   Genes: WP_051595778.1

19. Octaprenyl-hydroxybenzoate decarboxylase (OPHBDC), EC 4.1.1.98
   3-Octaprenyl-4-hydroxybenzoate + H+ → 2-Octaprenylphenol + CO2  (cytosol)
   Genes: WP_038615093.1

20. 2-Octaprenylphenol hydroxylase (OPHHX)
   2-Octaprenylphenol + 0.5 O2 → 2-Octaprenyl-6-hydroxyphenol  (cytosol)
   Genes: WP_038622276.1

21. Undecaprenyl diphosphate synthase (UDCPDPS), EC 2.5.1, 2.5.1.31, 2.5.1.
   Farnesyl diphosphate + 8 Isopentenyl diphosphate → 8 Diphosphate + Undecaprenyl diphosphate  (cytosol)
   Genes: WP_038620302.1

22. 1-hydroxy-2-methyl-2-(E)-butenyl 4-diphosphate reductase (ipdp) (IPDPS), EC 1.17.1.2
   H+ + 1-hydroxy-2-methyl-2-(E)-butenyl 4-diphosphate + NADH → H2O + Isopentenyl diphosphate + NAD+  (cytosol)
   Genes: WP_038617080.1 or WP_038623674.1

23. Pyridoxine 5'-phosphate synthase (PDX5PS)
   1-deoxy-D-xylulose 5-phosphate + NAD+ + O-Phospho-4-hydroxy-L-threonine → CO2 + H+ + 2 H2O + NADH + Pyridoxine 5'-phosphate + Phosphate  (cytosol)
   Genes: WP_038622742.1 and WP_038624641.1

24. Pyridoxine 5'-phosphate oxidase (PDX5POi), EC 1.4.3.5
   O2 + Pyridoxine 5'-phosphate → Hydrogen peroxide + Pyridoxal 5'-phosphate  (cytosol)
   Genes: WP_038615541.1 or WP_038616460.1

25. D-alanine transaminase (ALATA_D2)
   D-Alanine + Pyridoxal 5'-phosphate → Pyridoxamine 5'-phosphate + Pyruvate  (cytosol)
   Genes: WP_038615343.1 or WP_038615386.1 or (WP_038615343.1 and WP_038615386.1)

26. Pyridoxamine 5'-phosphate oxidase (PYAM5PO), EC 1.4.3.5
   H2O + O2 + Pyridoxamine 5'-phosphate → Hydrogen peroxide + Ammonium + Pyridoxal 5'-phosphate  (cytosol)
   Genes: WP_038615541.1 or WP_038616460.1

27. Alanine transaminase (ALATA_L2)
   L-Alanine + Pyridoxal 5'-phosphate → Pyridoxamine 5'-phosphate + Pyruvate  (cytosol)
   Genes: WP_038615343.1 or WP_038615386.1 or (WP_038615343.1 and WP_038615386.1)

28. Thiazole phosphate synthesis (THZPSN)
   ATP + L-Cysteine + 1-deoxy-D-xylulose 5-phosphate + L-Tyrosine → 4-Methyl-5-(2-phosphoethyl)-thiazole + L-Alanine + AMP + CO2 + H+ + H2O + Diphosphate + 4-Hydroxy-benzyl alcohol  (cytosol)
   Genes: WP_038615409.1

29. Thiamine-phosphate diphosphorylase (TMPPP), EC 2.5.1.3
   2-Methyl-4-amino-5-hydroxymethylpyrimidine diphosphate + 4-Methyl-5-(2-phosphoethyl)-thiazole + H+ → Diphosphate + Thiamin monophosphate  (cytosol)
   Genes: WP_038616414.1

30. Thiamine-phosphate kinase (TMPK), EC 2.7.4.16
   ATP + Thiamin monophosphate → ADP + Thiamine diphosphate  (cytosol)
   Genes: WP_038615409.1

31. Thiamin pyrophosphatase (TDP), EC 3.6.1.15
   H2O + Thiamine diphosphate → H+ + Phosphate + Thiamin monophosphate  (cytosol)
   Genes: WP_038623816.1

32. S-adenosylmethione:2-demthylmenaquinole methyltransferase (menaquinone 8) (AMMQLT8), EC 2.1.1.163
   2-Demethylmenaquinol 8 + S-Adenosyl-L-methionine → S-Adenosyl-L-homocysteine + H+ + Menaquinol 8  (cytosol)
   Genes: WP_038622212.1

33. 4-amino-2-methyl-5-phosphomethylpyrimidine synthetase (AMPMS)
   5-amino-1-(5-phospho-D-ribosyl)imidazole + H2O → 4-Amino-2-methyl-5-phosphomethylpyrimidine + 2 Formate + 4 H+  (cytosol)
   Genes: WP_038623230.1

34. Phosphomethylpyrimidine kinase (PMPK), EC 2.7.4.7
   4-Amino-2-methyl-5-phosphomethylpyrimidine + ATP → 2-Methyl-4-amino-5-hydroxymethylpyrimidine diphosphate + ADP  (cytosol)
   Genes: WP_038616414.1

35. 2-Methyl-4-amino-5-hydroxymethylpyrimidine diphosphatase (2MAHMP)
   2-Methyl-4-amino-5-hydroxymethylpyrimidine diphosphate + H2O → 4-Amino-2-methyl-5-phosphomethylpyrimidine + H+ + Phosphate  (cytosol)
   Genes: WP_038623816.1

36. 4-amino-2-methyl-5-phosphomethylpyrimidine synthetase (AMPMS2)
   5-amino-1-(5-phospho-D-ribosyl)imidazole + H2O + NAD+ → 4-Amino-2-methyl-5-phosphomethylpyrimidine + 2 Formate + 3 H+ + NADH  (cytosol)
   Genes: WP_038623230.1

37. Aspartate 1-decarboxylase (ASP1DC), EC 4.1.1.15
   L-Aspartate + H+ → Beta-Alanine + CO2  (cytosol)
   Genes: WP_038615100.1 or WP_038616452.1

38. Pantothenate synthase (PANTS), EC 6.3.2.1
   Beta-Alanine + ATP + (R)-Pantoate → AMP + H+ + (R)-Pantothenate + Diphosphate  (cytosol)
   Genes: WP_038616449.1

39. Pantothenate kinase (PNTK), EC 2.7.1.33
   ATP + (R)-Pantothenate → D-4'-Phosphopantothenate + ADP + H+  (cytosol)
   Genes: WP_038621313.1

40. Phosphopantothenate-cysteine ligase (PPNCL2), EC 6.3.2.5
   D-4'-Phosphopantothenate + CTP + L-Cysteine → N-((R)-4-Phosphopantothenoyl)-L-cysteine + CMP + H+ + Diphosphate  (cytosol)
   Genes: WP_038622873.1

41. Phosphopantothenoylcysteine decarboxylase (PPCDC), EC 4.1.1.36
   N-((R)-4-Phosphopantothenoyl)-L-cysteine + H+ → CO2 + Pantetheine 4'-phosphate  (cytosol)
   Genes: WP_038622873.1

42. Pantetheine-phosphate adenylyltransferase (PTPATi), EC 2.7.7.3
   ATP + H+ + Pantetheine 4'-phosphate → Dephospho-CoA + Diphosphate  (cytosol)
   Genes: WP_038624530.1

43. Dephospho-CoA kinase (DPCOAK), EC 2.7.1.24
   ATP + Dephospho-CoA → ADP + CoA + H+  (cytosol)
   Genes: WP_038615654.1

44. L-aspartate oxidase (ASPO6), EC 1.4.3.16
   L-Aspartate + O2 → H+ + Hydrogen peroxide + Iminoaspartate  (cytosol)

45. Quinolinate synthase (QULNS), EC 2.5.1.72
   Dihydroxyacetone phosphate + Iminoaspartate → 2 H2O + Phosphate + Quinolinate  (cytosol)

46. Nicotinate-nucleotide diphosphorylase (carboxylating) (NNDPR), EC 2.4.2.19
   2 H+ + 5-Phospho-alpha-D-ribose 1-diphosphate + Quinolinate → CO2 + Nicotinate D-ribonucleotide + Diphosphate  (cytosol)
   Genes: WP_038615711.1

47. Biotin synthase (ala-L producing) (BTS2)
   L-Cysteine + Dethiobiotin → L-Alanine + Biotin + 2 H+  (cytosol)
   Genes: WP_038622919.1

48. Biotin synthase (BTS3r), EC 2.8.1.6
   Dethiobiotin + 2 Sulfur ⇌ Biotin + Hydrogen sulfide  (cytosol)

49. Biotin synthase (BTS4), EC 2.8.1.6
   S-Adenosyl-L-methionine + Dethiobiotin + Sulfur → Biotin + 5'-Deoxyadenosine + H+ + L-Methionine  (cytosol)
   Genes: WP_038622919.1

50. 5'-deoxyadenosine nuclosidase (5DOAN)
   5'-Deoxyadenosine + H2O → 5'-deoxyribose + Adenine  (cytosol)

51. 3,4-Dihydroxy-2-butanone-4-phosphate synthase (DB4PS), EC 4.1.99.12
   D-Ribulose 5-phosphate → 3,4-dihydroxy-2-butanone 4-phosphate + Formate + H+  (cytosol)
   Genes: WP_038615399.1

52. Riboflavin synthase (RBFSa), EC 2.5.1.78
   4-(1-D-Ribitylamino)-5-aminouracil + 3,4-dihydroxy-2-butanone 4-phosphate → 6,7-Dimethyl-8-(1-D-ribityl)lumazine + 2 H2O + Phosphate  (cytosol)
   Genes: WP_038615403.1

53. Riboflavin synthase (RBFSb), EC 2.5.1.9
   2 6,7-Dimethyl-8-(1-D-ribityl)lumazine → 4-(1-D-Ribitylamino)-5-aminouracil + Riboflavin  (cytosol)
   Genes: WP_038615397.1

54. Riboflavin kinase (RBFK), EC 2.7.1.26
   ATP + Riboflavin → ADP + FMN + H+  (cytosol)
   Genes: WP_038616510.1

55. FMN adenylyltransferase (FMNAT), EC 2.7.7.2
   ATP + FMN + H+ → FAD + Diphosphate  (cytosol)
   Genes: WP_038616510.1

56. FMN reductase (FMNRx), EC 1.5.1.42
   FMN + H+ + NADH → Reduced FMN + NAD+  (cytosol)
   Genes: WP_038616583.1 or WP_038617078.1 or WP_038618844.1

57. FMN reductase (FMNRx2), EC 1.5.1.39
   FMN + H+ + NADPH → Reduced FMN + NADP+  (cytosol)
   Genes: WP_038616583.1 or WP_038618844.1

58. Erythrose 4-phosphate dehydrogenase (E4PD), EC 1.2.1.72
   D-Erythrose 4-phosphate + H2O + NAD+ ⇌ 4-Phospho-D-erythronate + 2 H+ + NADH  (cytosol)
   Genes: WP_038615112.1

59. Erythronate 4-phosphate (4per) dehydrogenase (PERD), EC 1.1.1.290
   4-Phospho-D-erythronate + NAD+ ⇌ H+ + NADH + 2-Oxo-3-hydroxy-4-phosphobutanoate  (cytosol)

60. O-Phospho-4-hydroxy-L-threonine:2-oxoglutarate aminotransferase (OHPBAT), EC 2.6.1.52
   L-Glutamate + 2-Oxo-3-hydroxy-4-phosphobutanoate ⇌ 2-Oxoglutarate + O-Phospho-4-hydroxy-L-threonine  (cytosol)
   Genes: WP_038617537.1

61. 4-Hydroxy-L-threonine synthase (4HTHRS), EC 4.2.3.1
   H2O + O-Phospho-4-hydroxy-L-threonine → 4-Hydroxy-L-threonine + Phosphate  (cytosol)
   Genes: WP_038625080.1

62. 4-Hydroxy-L-threonine kinase (4HTHRK), EC 2.7.1
   4-Hydroxy-L-threonine + ATP → ADP + H+ + O-Phospho-4-hydroxy-L-threonine  (cytosol)
   Genes: WP_038622968.1

63. GDP diphosphokinase (GDPDPK), EC 2.7.6.5
   ATP + GDP → AMP + H+ + Guanosine 3',5'-bis(diphosphate)  (cytosol)
   Genes: WP_038614837.1 or WP_038620926.1

64. Guanosine-3',5'-bis(diphosphate) 3'-diphosphatase (PPGPPDP), EC 3.1.7.2
   H2O + Guanosine 3',5'-bis(diphosphate) → GDP + Diphosphate  (cytosol)
   Genes: WP_038614837.1

65. Gamma-glutamylcysteine synthetase (GLUCYS), EC 6.3.2.2
   ATP + L-Cysteine + L-Glutamate → ADP + Gamma-L-Glutamyl-L-cysteine + H+ + Phosphate  (cytosol)

66. Glutathione synthetase (GTHS), EC 6.3.2.3
   ATP + Gamma-L-Glutamyl-L-cysteine + Glycine → ADP + Reduced glutathione + H+ + Phosphate  (cytosol)
   Genes: WP_038615576.1

67. Formaldehyde glutathione ligase (spontaneous) (FALGTHLs), EC 4.4.1.22
   Formaldehyde + Reduced glutathione ⇌ Hydroxymethylglutathione  (cytosol)
   Genes: none (spontaneous)

68. Formaldehyde dehydrogenase (FALDH2), EC 1.1.1, 1.1.1.284
   Hydroxymethylglutathione + NAD+ ⇌ S-Formylglutathione + H+ + NADH  (cytosol)
   Genes: WP_038617007.1

69. S-Formylglutathione hydralase (SFGTHi), EC 3.1.2.12
   S-Formylglutathione + H2O → Formate + Reduced glutathione + H+  (cytosol)
   Genes: WP_038615976.1

70. Glutathione oxidoreductase (GTHOr), EC 1.8.1.7
   Oxidized glutathione + H+ + NADPH ⇌ 2 Reduced glutathione + NADP+  (cytosol)
   Genes: WP_038616012.1

71. Glutathione hydralase (periplasmic) (GTHRDHpp), EC 3.4.19, 3.4.19.13
   Reduced glutathione + H2O → Cys-Gly + L-Glutamate  (periplasm)
   Genes: WP_038620764.1

72. GTP cyclohydrolase I (GTPCI), EC 3.5.4.16
   GTP + H2O → 2-Amino-4-hydroxy-6-(erythro-1,2,3-trihydroxypropyl)dihydropteridine triphosphate + Formate + H+  (cytosol)
   Genes: WP_038616102.1 or WP_038618054.1 or WP_038623148.1

73. Dihydroneopterin triphosphate pyrophosphatase (DNTPPA), EC 3.6.1.67
   2-Amino-4-hydroxy-6-(erythro-1,2,3-trihydroxypropyl)dihydropteridine triphosphate + H2O → Dihydroneopterin monophosphate + H+ + Diphosphate  (cytosol)
   Genes: WP_038615651.1 or WP_038620802.1 or WP_038622461.1 or WP_038623447.1

74. Dihydroneopterin monophosphate dephosphorylase (DNMPPA), EC 3.6.1.-
   Dihydroneopterin monophosphate + H2O → Dihydroneopterin + Phosphate  (cytosol)
   Genes: WP_038620802.1 or WP_038622461.1 or WP_038623447.1

75. Dihydroneopterin aldolase reversible (DHNPA2r), EC 4.1.2.25
   Dihydroneopterin ⇌ 6-hydroxymethyl dihydropterin + Glycolaldehyde  (cytosol)
   Genes: WP_038621767.1

76. 6-hydroxymethyl-dihydropterin pyrophosphokinase (HPPK2), EC 2.7.6.3
   6-hydroxymethyl dihydropterin + ATP → 6-hydroxymethyl-dihydropterin pyrophosphate + AMP + H+  (cytosol)
   Genes: WP_038616443.1

77. GTP cyclohydrolase II (25drapp) (GTPCII2), EC 3.5.4.25
   GTP + 3 H2O → 2,5-Diamino-6-(ribosylamino)-4-(3H)-pyrimidinone 5'-phosphate + Formate + 2 H+ + Diphosphate  (cytosol)

78. Diaminohydroxyphosphoribosylaminopryrimidine deaminase (25drapp) (DHPPDA2), EC 3.5.4.26
   2,5-Diamino-6-(ribosylamino)-4-(3H)-pyrimidinone 5'-phosphate + H+ + H2O → 5-Amino-6-(5'-phosphoribosylamino)uracil + Ammonium  (cytosol)
   Genes: WP_038623526.1

79. 5-amino-6-(5-phosphoribosylamino)uracil reductase (APRAUR), EC 1.1.1.193
   5-Amino-6-(5'-phosphoribosylamino)uracil + H+ + NADPH → 5-Amino-6-(5'-phosphoribitylamino)uracil + NADP+  (cytosol)
   Genes: WP_038623526.1

80. Pyrimidine phosphatase (PMDPHT), EC 3.1.3.-
   5-Amino-6-(5'-phosphoribitylamino)uracil + H2O → 4-(1-D-Ribitylamino)-5-aminouracil + Phosphate  (cytosol)

81. GTP diphosphokinase (GTPDPK), EC 2.7.6.5
   ATP + GTP → AMP + Guanosine 3'-diphosphate 5'-triphosphate + H+  (cytosol)
   Genes: WP_038620926.1

82. Guanosine 3'-diphosphate 5'-triphosphate 3'-diphosphatase (GDPTPDP), EC 3.1.7.2
   Guanosine 3'-diphosphate 5'-triphosphate + H2O → GTP + Diphosphate  (cytosol)
   Genes: WP_038614837.1

83. Guanosine-5'-triphosphate,3'-diphosphate diphosphatase (GTPDPDP), EC 3.6.1.40
   Guanosine 3'-diphosphate 5'-triphosphate + H2O → H+ + Phosphate + Guanosine 3',5'-bis(diphosphate)  (cytosol)
   Genes: WP_038616375.1

84. Hydroxymethylpyrimidine kinase (ATP) (HMPK1), EC 2.7.1.49
   4-Amino-5-hydroxymethyl-2-methylpyrimidine + ATP → 4-Amino-2-methyl-5-phosphomethylpyrimidine + ADP + H+  (cytosol)
   Genes: WP_038616414.1

85. Lipoyl(octanoyl) transferase (LIPOCT)
   H+ + Octanoyl-ACP (n-C8:0ACP) → Acyl carrier protein + Octanoate (protein bound)  (cytosol)
   Genes: WP_081804534.1

86. Lipoate synthase (LIPOS)
   [4Fe-4S] iron-sulfur cluster + 2 S-Adenosyl-L-methionine + H+ + NAD+ + Octanoate (protein bound) → [2Fe-2S] iron-sulfur cluster + 2 5'-Deoxyadenosine + 2 Fe2+ + Lipoate (protein bound) + 2 L-Methionine + NADH  (cytosol)
   Genes: WP_038623306.1

87. Biotin synthase (BTS5)
   [2Fe-2S] iron-sulfur cluster + S-Adenosyl-L-methionine + Dethiobiotin → [2Fe-1S] desulfurated iron-sulfur cluster + Biotin + 5'-Deoxyadenosine + H+ + L-Methionine  (cytosol)
   Genes: WP_038622919.1

88. SUF [2Fe-2S] regeneration (S2FE2SR)
   [2Fe-1S] desulfurated iron-sulfur cluster + ATP + H2O + SufBCD scaffold complex + SufSE with bound sulfur → ADP + 5 H+ + Phosphate + SufBCD with bound [2Fe-2S] cluster + SufSE sulfur acceptor complex  (cytosol)
   Genes: WP_038615814.1 and WP_038615816.1 and WP_038616109.1 and WP_038623593.1 and WP_051595674.1

89. SUF [2Fe-2S] Synthesis II (S2FE2SS2)
   ATP + FADH2 + 2 Fe2+ + H2O + SufBCD with bound [2Fe-2S] cluster + 2 SufSE with bound sulfur → ADP + FAD + 7 H+ + Phosphate + SufBCD with two bound [2Fe-2S] clusters + 2 SufSE sulfur acceptor complex  (cytosol)

90. SUF [4Fe-4S] Reduction (S4FE4SR)
   FADH2 + 2 H+ + SufBCD with two bound [2Fe-2S] clusters → FAD + SufBCD with bound [4Fe-4S] cluster  (cytosol)
   Genes: WP_038615814.1 and WP_038615816.1 and WP_051595674.1

91. SUF [4Fe-4S] Transfer (S4FE4ST)
   4 H+ + SufBCD with bound [4Fe-4S] cluster → [4Fe-4S] iron-sulfur cluster + SufBCD scaffold complex  (cytosol)
   Genes: WP_038615814.1 and WP_038615816.1 and WP_038616033.1 and WP_051595674.1

92. SUF Cysteine desulfuration (SCYSDS)
   L-Cysteine + SufSE sulfur acceptor complex → L-Alanine + SufSE with bound sulfur  (cytosol)
   Genes: WP_038616109.1 and WP_038623593.1

93. SUF [2Fe-2S] Transfer (S2FE2ST)
   4 H+ + SufBCD with bound [2Fe-2S] cluster → [2Fe-2S] iron-sulfur cluster + SufBCD scaffold complex  (cytosol)
   Genes: WP_038615814.1 and WP_038615816.1 and WP_038616033.1 and WP_051595674.1

94. Ferrochelatase (FCLT), EC 4.99.1.1
   Fe2+ + Protoporphyrin → 2 H+ + Protoheme  (cytosol)
   Genes: WP_038623114.1

95. Sirohydrochlorin ferrochelatase (SHCHF), EC 4.99.1.4
   Fe2+ + Sirohydrochlorin → 3 H+ + Siroheme  (cytosol)
   Genes: WP_038616955.1

96. 3-methyl-2-oxobutanoate hydroxymethyltransferase (MOHMT), EC 2.1.2.11
   3-Methyl-2-oxobutanoate + H2O + 5,10-Methylenetetrahydrofolate → 2-Dehydropantoate + 5,6,7,8-Tetrahydrofolate  (cytosol)
   Genes: WP_038616446.1

97. 2-dehydropantoate 2-reductase (DPR), EC 1.1.1.169
   2-Dehydropantoate + H+ + NADPH → NADP+ + (R)-Pantoate  (cytosol)
   Genes: WP_038615895.1 or WP_038621622.1 or WP_038622940.1

98. NAD diphosphatase (NADDP), EC 3.6.1.9
   H2O + NAD+ → AMP + 2 H+ + NMN  (cytosol)
   Genes: WP_038617513.1 or WP_038622474.1

99. NAD kinase (NADK), EC 2.7.1.23
   ATP + NAD+ → ADP + H+ + NADP+  (cytosol)
   Genes: WP_038616551.1

100. NAD nucleosidase (NADN), EC 3.5.1.-
   H2O + NAD+ → ADPribose + H+ + Nicotinamide  (cytosol)

101. Nicotinamidase (NNAM), EC 3.5.1.19
   H2O + Nicotinamide → Nicotinate + Ammonium  (cytosol)
   Genes: WP_038621381.1 or WP_038622954.1

102. Nicotinic acid mononucleotide pyrophosphorylase (NAMNPP), EC 6.3.4.21
   ATP + H2O + Nicotinate + 5-Phospho-alpha-D-ribose 1-diphosphate → ADP + Nicotinate D-ribonucleotide + Phosphate + Diphosphate  (cytosol)
   Genes: WP_038616250.1

103. NAD synthase (nh3) (NADS1), EC 6.3.1.5
   ATP + Deamino-NAD+ + Ammonium → AMP + H+ + NAD+ + Diphosphate  (cytosol)
   Genes: WP_038621043.1

104. Nmn hydrolysis (NMNR), EC 3.1.3.5
   H2O + NMN → Phosphate + N Ribosylnicotinamide C11H15N2O5  (extracellular space)
   Genes: WP_038622408.1

105. Naphthoate synthase (NPHS), EC 4.1.3.36
   O-Succinylbenzoyl-CoA → CoA + 1,4-Dihydroxy-2-naphthoate  (cytosol)
   Genes: WP_038617561.1

106. Pyridoxal kinase (PYDXK), EC 2.7.1.35
   ATP + Pyridoxal → ADP + H+ + Pyridoxal 5'-phosphate  (cytosol)

107. Coproporphyrinogen oxidase (O2 required) (CPPPGO), EC 1.3.3.3
   Coproporphyrinogen III + 2 H+ + O2 → 2 CO2 + 2 H2O + Protoporphyrinogen IX  (cytosol)
   Genes: WP_038622312.1

108. Protoporphyrinogen oxidase (aerobic) (PPPGO), EC 1.3.3.4
   1.5 O2 + Protoporphyrinogen IX → 3 H2O + Protoporphyrin  (cytosol)
   Genes: WP_038615476.1 or WP_038615743.1

109. Oxygen Independent coproporphyrinogen-III oxidase (CPPPGO2), EC 1.3.99.22
   2 S-Adenosyl-L-methionine + Coproporphyrinogen III → 2 CO2 + 2 5'-Deoxyadenosine + 2 L-Methionine + Protoporphyrinogen IX  (cytosol)
   Genes: WP_038614801.1 or WP_038615056.1

110. Glutamate-1-semialdehyde aminotransferase (G1SAT), EC 5.4.3.8
   L-Glutamate 1-semialdehyde ⇌ 5-Amino-4-oxopentanoate  (cytosol)
   Genes: WP_038623272.1

111. Porphobilinogen synthase (PPBNGS), EC 4.2.1.24
   2 5-Amino-4-oxopentanoate → H+ + 2 H2O + Porphobilinogen  (cytosol)
   Genes: WP_038621847.1

112. Hydroxymethylbilane synthase (HMBS), EC 4.3.1.8
   H2O + 4 Porphobilinogen → Hydroxymethylbilane + 4 Ammonium  (cytosol)
   Genes: WP_038624991.1

113. Uroporphyrinogen-III synthase (UPP3S), EC 4.2.1.75
   Hydroxymethylbilane → H2O + Uroporphyrinogen III  (cytosol)
   Genes: WP_038623161.1

114. Uroporphyrinogen methyltransferase (UPP3MT), EC 2.1.1.107
   2 S-Adenosyl-L-methionine + Uroporphyrinogen III → 2 S-Adenosyl-L-homocysteine + Dihydrosirohydrochlorin + H+  (cytosol)
   Genes: WP_038616955.1

115. Sirohydrochlorin dehydrogenase (NAD) (SHCHD2), EC 1.3.1.76
   Dihydrosirohydrochlorin + NAD+ → H+ + NADH + Sirohydrochlorin  (cytosol)
   Genes: WP_038616955.1

116. Uroporphyrinogen decarboxylase (uroporphyrinogen III) (UPPDC1), EC 4.1.1.37
   4 H+ + Uroporphyrinogen III → 4 CO2 + Coproporphyrinogen III  (cytosol)
   Genes: WP_038615531.1

117. Glutamyl-tRNA reductase (GLUTRR), EC 1.2.1.70
   L-Glutamyl-tRNA(Glu) + H+ + NADPH → L-Glutamate 1-semialdehyde + NADP+ + TRNA (Glu)  (cytosol)
   Genes: WP_038620500.1

118. Glutamyl-tRNA synthetase (GLUTRS), EC 6.1.1.24
   ATP + L-Glutamate + TRNA (Glu) → AMP + L-Glutamyl-tRNA(Glu) + Diphosphate  (cytosol)
   Genes: WP_038616315.1 or WP_038619329.1

Genes: WP_038623816.1, WP_038622968.1, WP_038625080.1, WP_038616862.1, WP_038616865.1, WP_038615343.1, WP_038615386.1, WP_038622212.1, WP_038623230.1, WP_038623526.1, WP_038615100.1, WP_038616452.1, WP_038622919.1, WP_038620494.1, WP_038622312.1, WP_038614801.1, WP_038615056.1, WP_038615399.1, WP_038615649.1, WP_038619194.1, WP_038621767.1, WP_038617350.1, WP_038624471.1, WP_038617080.1, WP_038623674.1, WP_038620802.1, WP_038622461.1, WP_038623447.1, WP_038615651.1, WP_038615654.1, WP_038615895.1, WP_038621622.1, WP_038622940.1, WP_038620306.1, WP_038623540.1, WP_038615112.1, WP_038617007.1, WP_038623114.1, WP_038616510.1, WP_038616583.1, WP_038617078.1, WP_038618844.1, WP_038623272.1, WP_038614837.1, WP_038620926.1, WP_038620500.1, WP_038616315.1, WP_038619329.1, WP_038616012.1, WP_038620764.1, WP_038615576.1, WP_038616102.1, WP_038618054.1, WP_038623148.1, WP_038616375.1, WP_051595778.1, WP_038624794.1, WP_038624991.1, WP_038616414.1, WP_038616443.1, WP_081804534.1, WP_038623306.1, WP_038618780.1, WP_038624184.1, WP_038619058.1, WP_038616446.1, WP_038617513.1, WP_038622474.1, WP_038616551.1, WP_038621043.1, WP_038616250.1, WP_038622408.1, WP_038621381.1, WP_038622954.1, WP_038615711.1, WP_038617561.1, WP_038621147.1, WP_038617537.1, WP_038615093.1, WP_038622276.1, WP_038616449.1, WP_038615541.1, WP_038616460.1, WP_038622742.1, WP_038624641.1, WP_038621313.1, WP_038621847.1, WP_038622873.1, WP_038615476.1, WP_038615743.1, WP_038624530.1, WP_038615403.1, WP_038615397.1, WP_038615814.1, WP_038615816.1, WP_038616109.1, WP_038623593.1, WP_051595674.1, WP_038616033.1, WP_038615976.1, WP_038616955.1, WP_038615409.1, WP_038620302.1, WP_038623161.1, WP_038615531.1